Primary immunodeficiency - Colobus angolensis palliatus (Angola colobus)
KEGG pathway cang05340
Organism: Colobus angolensis palliatus (Angola colobus) (Eukaryotes > Animals > Mammals > Primates)
The steps and any description are KEGG's general ones. This genome's genes are matched to them by orthology.
Class: Human Diseases > Immune disease

Primary immunodeficiencies (PIs) are a heterogeneous group of disorders, which affect cellular and humoral immunity or non-specific host defense mechanisms mediated by complement proteins, and cells such as phagocytes and natural killer (NK) cells. These disorders of the immune system cause increased susceptibility to infection, autoimmune disease, and malignancy. Most of PIs are due to genetic defects that affect cell maturation or function at different levels during hematopoiesis. Disruption of the cellular immunity is observed in patients with defects in T cells or both T and B cells. These cellular immunodeficiencies comprise 20% of all PIs. Disorders of humoral immunity affect B-cell differentiation and antibody production. They account for 70% of all PIs.

Genes:
  ADA (105502462): adenosine deaminase isoform X1 [K01488; EC 3.5.4.4]
  CD40 (105502405): tumor necrosis factor receptor superfamily member 5 isoform X1 [K03160]
  CD40LG (105516531): CD40 ligand isoform X1 [K03161]
  UNG (105507502): uracil-DNA glycosylase [K03648; EC 3.2.2.27]
  IL2RG (105512612): cytokine receptor common subunit gamma isoform X1 [K05070]
  IL7R (105513481): interleukin-7 receptor subunit alpha [K05072]
  105518992: tumor necrosis factor receptor superfamily member 13B isoform X1 [K05150]
  105523195: tumor necrosis factor receptor superfamily member 13B-like [K05150]
  105526525: tumor necrosis factor receptor superfamily member 13B-like [K05150]
  TNFRSF13C (105514041): tumor necrosis factor receptor superfamily member 13C [K05151]
  TAP1 (105513792): antigen peptide transporter 1 isoform X1 [K05653; EC 7.4.2.14]
  TAP2 (105513794): antigen peptide transporter 2 isoform X1 [K05654; EC 7.4.2.14]
  LCK (105521275): tyrosine-protein kinase Lck isoform X1 [K05856; EC 2.7.10.2]
  CD3D (105501093): T-cell surface glycoprotein CD3 delta chain isoform X1 [K06450]
  CD3E (105501091): T-cell surface glycoprotein CD3 epsilon chain [K06451]
  CD4 (105518929): T-cell surface glycoprotein CD4 isoform X1 [K06454]
  CD8A (105519676): T-cell surface glycoprotein CD8 alpha chain isoform X1 [K06458]
  CD8B (105519675): T-cell surface glycoprotein CD8 beta chain isoform X1 [K06459]
  CD19 (105505618): B-lymphocyte antigen CD19 isoform X1 [K06465]
  PTPRC (105504302): receptor-type tyrosine-protein phosphatase C isoform X1 [K06478; EC 3.1.3.48]
  CD79A (105507863): B-cell antigen receptor complex-associated protein alpha chain isoform X1 [K06506]
  ICOS (105517379): inducible T-cell costimulator isoform X1 [K06713]
  105509184: putative V-set and immunoglobulin domain-containing-like protein IGHV4OR15-8 [K06856]
  105525086: putative V-set and immunoglobulin domain-containing-like protein IGHV4OR15-8 isoform X1 [K06856]
  105525098: putative V-set and immunoglobulin domain-containing-like protein IGHV4OR15-8 [K06856]
  105525110: uncharacterized protein LOC105525110 [K06856]
  105525116: uncharacterized protein LOC105525116 [K06856]
  IKBKG (105527033): NF-kappa-B essential modulator [K07210]
  ZAP70 (105522125): tyrosine-protein kinase ZAP-70 isoform X1 [K07360; EC 2.7.10.2]
  BTK (105520681): tyrosine-protein kinase BTK isoform X1 [K07370; EC 2.7.10.2]
  BLNK (105518287): B-cell linker protein isoform X1 [K07371]
  CIITA (105525672): MHC class II transactivator isoform X1 [K08060; EC 2.7.11.1]
  RFX5 (105508873): regulatory factor X 5 [K08061]
  RFXANK (105500368): regulatory factor X-associated ankyrin-containing protein [K08062]
  RFXAP (105512540): regulatory factor X-associated protein [K08063]
  AIRE (105520479): autoimmune regulator [K10603]
  RAG1 (105510803): V(D)J recombination-activating protein 1 [K10628; EC 2.3.2.27]
  DCLRE1C (105506198): DNA cross-link repair 1C protein [K10887; EC 3.1.-.-]
  RAG2 (105510805): recombination-activating protein 2 [K10988]
  AICDA (105519921): single-stranded DNA cytosine deaminase isoform X1 [K10989; EC 3.5.4.38]
  JAK3 (105500328): tyrosine-protein kinase JAK3 [K11218; EC 2.7.10.2]
  ORAI1 (105516337): calcium release-activated calcium channel protein 1 [K16056]
